Neuroactive ligand signaling - Oncorhynchus kisutch (coho salmon) (part 1 of 2)
KEGG pathway oki04082
Organism: Oncorhynchus kisutch (coho salmon) (Eukaryotes > Animals > Fishes > other Teleostei)
Projected from a reference pathway through KEGG orthologs, so not all of it need apply to this organism.
Class: Environmental Information Processing > Signaling molecules and interaction

Neuroactive ligand signaling is a process where receptors and ligands on the cell membrane initiate intracellular signaling pathways. It plays a crucial role in the development of various brain disorders.

Interactions and regulation (reference wiring, genes placed by orthology):
  Key: -> activation, -| inhibition, => induced expression, =| repressed expression, --- binding, -+- dissociation, ..> indirect effect, -/- lost interaction, ... state change.
  L-Glutamate is linked to grm1a group (grm1a, grm5a, 109866113 [GRM1], 109893867 [GRM1], 109903232 [GRM1], 109881645 [GRM5], 109909495 [GRM5]), grm3 group (grm3, grm6a, grm7, 109873136 [GRM2], 109891576 [GRM2], 109891612 [GRM2], 109900890 [GRM2], 109866954 [GRM3], 109869709 [GRM4], 109878670 [GRM4], 109890826 [GRM4], 109907022 [GRM4], 109877067 [GRM6], 109890943 [GRM6], 109868959 [GRM7], 109882700 [GRM7], 109907718 [GRM7], 109864619 [GRM8], 109867642 [GRM8], 109896752 [GRM8], 109897772 [GRM8]), grin3a group (grin3a, grin3bb, grin1b, 109888534 [GRIN3B], 116374073 [GRIN3B], 109868635 [GRIN1], 109874355 [GRIN1], 109888048 [GRIN2A], 109865308 [GRIN2B], 109884513 [GRIN2B], 109891962 [GRIN2B], 109897359 [GRIN2B], 116352948 [GRIN2B], 109869994 [GRIN2C], 109887424 [GRIN2C], 109892015 [GRIN2C], 109898684 [GRIN2C], 109887340 [GRIN2D], 109904456 [GRIN2D], 109906927 [GRIN2D], 116356840 [GRIN2D]), gria1b group (gria1b, gria2, gria4a, 109864941 [GRIA1], 109878954 [GRIA1], 109893020 [GRIA1], 109879248 [GRIA2], 109884997 [GRIA2], 109905282 [GRIA2], 109875661 [GRIA3], 109892656 [GRIA3], 109905923 [GRIA3], 109910292 [GRIA3], 109873442 [GRIA4], 109884250 [GRIA4], 109892910 [GRIA4]), grik1a group (grik1a, grik2, grik4, grik5, 109904939 [GRIK1], 109876212 [GRIK2], 109900537 [GRIK2], 109901194 [GRIK2], 109901764 [GRIK3], 109903858 [GRIK3], 109873400 [GRIK4], 109887491 [GRIK4], 109878886 [GRIK5], 109904451 [GRIK5], 109907544 [GRIK5]) and slc1a1 group (slc1a1, slc1a2, slc1a3a, slc1a7a, 109897045 [SLC1A1], 109878578 [SLC1A2], 109889489 [SLC1A2], 109897407 [SLC1A2], 116359609 [SLC1A2], 116375918 [SLC1A2], 109868501 [SLC1A3], 109892064 [SLC1A3], 109888614 [SLC1A6], 109902445 [SLC1A6], 109871480 [SLC1A7], 109879726 [SLC1A7], 109889092 [SLC1A7], 109902943 [SLC1A7], 109906796 [SLC1A7]) (relation type not given)
  grm1a group -> 109868066 [GNAQ] group (109868066 [GNAQ], 109876572 [GNAQ], 109892404 [GNAQ], 109895676 [GNAQ], 109902532 [GNAQ]); gnas group (gnas, 109875168 [GNAS], 109889525 [GNAS], 109907814 [GNAS])
  109868066 [GNAQ] group -> plcb3 group (plcb3, plcb4, plcb2, 109866240 [PLCB], 109884894 [PLCB], 109886387 [PLCB], 109893726 [PLCB], 109900969 [PLCB], 109904135 [PLCB])
  plcb3 group is linked to prkcab group (prkcab, 109865703 [PRKCA], 109876162 [PRKCA], 109889555 [PRKCA], 116366449 [PRKCB], 109886787 [PRKCG]) via Diacylglycerol
  gnas group -> adcy1a group (adcy1a, adcy2b, adcy8, adcy9b, 109872139 [ADCY1], 109875142 [ADCY1], 109881128 [ADCY2], 109864829 [ADCY3], 109866597 [ADCY3], 109902225 [ADCY3], 109868074 [ADCY5], 109870742 [ADCY5], 109869150 [ADCY6], 109869860 [ADCY6], 109907076 [ADCY6], 109907793 [ADCY6], 109881364 [ADCY7], 109881656 [ADCY7], 109881906 [ADCY8], 109880859 [ADCY9], 109880861 [ADCY9])
  adcy1a group is linked to prkacba group (prkacba, 109871709 [PKA], 109874831 [PKA], 109880753 [PKA], 109886804 [PKA], 109898739 [PKA]) via 3',5'-Cyclic AMP
  grm3 group -> gnb5a group (gnb5a, gnai1, gng3, gng4, gng10, gngt2b, gngt2a, gng12a, gng12b, gnb4, 109885086 [GNB5], 109893795 [GNB5], 116374887 [GNB5], 109867420 [GNAI], 109875715 [GNAI], 109879463 [GNAI], 109881067 [GNAI], 109889508 [GNAI], 109890863 [GNAI], 109891116 [GNAI], 109891172 [GNAI], 109895521 [GNAI], 109895913 [GNAI], 109898904 [GNAI], 109867380 [GNAO], 109882440 [GNAO], 109888151 [GNAO], 109889322 [GNAO], 109869645 [GNB1], 109890878 [GNB1], 109898673 [GNB1], 109908081 [GNB1], 109875665 [GNB2], 109892679 [GNB2], 109864293 [GNB3], 109901493 [GNB3], 109903120 [GNB3], 109908695 [GNB3], 109872844 [GNG3], 116357482 [GNG4], 109875356 [GNG5], 109886672 [GNG5], 109892283 [GNG5], 109893594 [GNG5], 116358911 [GNG5], 109890084 [GNG7], 116354006 [GNG7], 109884584 [GNGT1], 109904396 [GNGT1], 109892222 [GNGT2], 109887039 [GNG13], 109887041 [GNG13], 116358886 [GNG13], 109894240 [GNG2], 109903239 [GNG2], 109871926 [GNG12], 109877732 [GNG12], 109897524 [GNG12], 109881256 [GNB4], 109872448 [GNG8], 109874439 [GNG8])
  gnb5a group -| adcy2b group (adcy1a, adcy2b, adcy8, adcy9b, gabrr1, 109872139 [ADCY1], 109875142 [ADCY1], 109881128 [ADCY2], 109864829 [ADCY3], 109866597 [ADCY3], 109902225 [ADCY3], 109868074 [ADCY5], 109870742 [ADCY5], 109869150 [ADCY6], 109869860 [ADCY6], 109907076 [ADCY6], 109907793 [ADCY6], 109881364 [ADCY7], 109881656 [ADCY7], 109881906 [ADCY8], 109880859 [ADCY9], 109880861 [ADCY9], 109866545 [GABRR], 109873313 [GABRR], 109873874 [GABRR], 109893881 [GABRR], 109893985 [GABRR], 109900235 [GABRR], 109900649 [GABRR], 109903224 [GABRR], 109903870 [GABRR], 109909665 [GABRR])
  Calcium cation/Sodium cation is linked to grin3a group (relation type not given)
  Sodium cation is linked to gria1b group (relation type not given)
  L-Adrenaline/L-Noradrenaline is linked to adra1ba group (adra1ba, adra1aa, 109894190 [ADRA1D], 109901067 [ADRA1D], 109864813 [ADRA1B], 109873385 [ADRA1B], 109880662 [ADRA1B], 109868578 [ADRA1A], 109873616 [ADRA1A], 109895108 [ADRA1A]), adrb2a group (adrb2a, 109880021 [ADRB2], 109887431 [ADRB2], 109893000 [ADRB2]), adra2a group (adra2a, adra2b, 109888984 [ADRA2A], 109898857 [ADRA2A], 116355449 [ADRA2A], 109868863 [ADRA2B], 109874294 [ADRA2B], 109881616 [ADRA2B], 109864634 [ADRA2C], 109872732 [ADRA2C], 109878743 [ADRA2C], 109884757 [ADRA2C], 109896462 [ADRA2C], 109905998 [ADRA2C], 109906270 [ADRA2C], 116360058 [ADRA2C]) and 109878794 [SLC6A2]/109880633 [SLC6A2] (relation type not given)
  adra1ba group -> 109879717 [GNA11] group (109879717 [GNA11], 109890384 [GNA11], 109897876 [GNA11], 109868066 [GNAQ], 109876572 [GNAQ], 109892404 [GNAQ], 109895676 [GNAQ], 109902532 [GNAQ])
  109879717 [GNA11] group -> plcb3 group
  adra2a group -> gnb5a group
  gnb5a group -| adcy1a group
  adrb2a group -> gnas group
  L-Adrenaline/L-Noradrenaline is linked to slc18a1/slc18a2/109888781 [SLC18A1_2] (relation type not given)
  Sodium cation/Calcium cation is linked to grik1a group (relation type not given)
  L-Glutamate is linked to slc17a8 group (slc17a8, slc17a7a, 109865976 [SLC17A6_7_8], 109874773 [SLC17A6_7_8], 109875703 [SLC17A6_7_8], 109888691 [SLC17A6_7_8], 109895224 [SLC17A6_7_8], 109898174 [SLC17A6_7_8]) (relation type not given)
  Histamine is linked to hrh1/109885631 [HRH1], hrh2b/109906004 [HRH2]/109910084 [HRH2] and 109872792 [HRH3] group (109872792 [HRH3], 109874716 [HRH3], 109895022 [HRH3], 109898791 [HRH3], 109902990 [HRH3]) (relation type not given)
  109872792 [HRH3] group -> gnb5a group
  hrh2b/109906004 [HRH2]/109910084 [HRH2] -> gnas group
  hrh1/109885631 [HRH1] -> 109879717 [GNA11] group
  Histamine is linked to slc18a1/slc18a2/109888781 [SLC18A1_2] (relation type not given)
  4-Aminobutanoate is linked to gabbr2 group (gabbr2, 109875904 [GABBR], 109876217 [GABBR], 109885529 [GABBR], 109902100 [GABBR], 109904662 [GABBR], 109909189 [GABBR], 116376353 [GABBR]), gabrr1 group (gabrr1, gabra4, gabra5, gabra6b, gabra1, gabrb2a, gabrb3, gabrb2b, gabrg2, gabrb4, 109866545 [GABRR], 109873313 [GABRR], 109873874 [GABRR], 109893881 [GABRR], 109893985 [GABRR], 109900235 [GABRR], 109900649 [GABRR], 109903224 [GABRR], 109903870 [GABRR], 109909665 [GABRR], 109872851 [GABRA], 109872854 [GABRA], 109873138 [GABRA], 109874123 [GABRA], 109878179 [GABRA], 109878335 [GABRA], 109879484 [GABRA], 109890415 [GABRA], 109893720 [GABRA], 109904152 [GABRA], 109905979 [GABRA], 109906023 [GABRA], 109910368 [GABRA], 109872855 [GABRB], 109878180 [GABRB], 109878334 [GABRB], 109890611 [GABRB], 109893717 [GABRB], 109904153 [GABRB], 109869291 [GABRD], 109908083 [GABRD], 109873351 [GABRG], 109878195 [GABRG], 109890610 [GABRG], 109893908 [GABRG], 109904559 [GABRG], 109889812 [GABRP], 109898832 [GABRP], 109873191 [GABRQ]) and slc6a1b group (slc6a1b, slc6a1l, slc6a11b, slc6a11a, slc6a13, slc6a22.2, 109869839 [SLC6A1], 109876253 [SLC6A1], 109907771 [SLC6A1], 116360561 [SLC6A1], 116366742 [SLC6A1], 109891258 [SLC6A12], 109891844 [SLC6A12], 109892874 [SLC6A12], 109898963 [SLC6A12], 109905877 [SLC6A12], 109864400 [SLC6A13], 109870957 [SLC6A13], 109877683 [SLC6A13], 109877693 [SLC6A13], 109890716 [SLC6A13], 109891259 [SLC6A13], 109891276 [SLC6A13], 109893453 [SLC6A13], 109893473 [SLC6A13], 109897816 [SLC6A13]) (relation type not given)
  gabbr2 group -> gnb5a group
  Glycine is linked to glrbb group (glrbb, 109878039 [GLRA1], 109910214 [GLRA1], 109883781 [GLRB], 109886055 [GLRB], 109894746 [GLRA3], 109900471 [GLRA3]) and slc6a9 group (slc6a9, 109867034 [SLC6A5_9], 109871724 [SLC6A5_9], 109874211 [SLC6A5_9], 109895302 [SLC6A5_9]) (relation type not given)
  Cl- is linked to glrbb group (relation type not given)
  4-Aminobutanoate is linked to slc32a1 group (slc32a1, 109866188 [SLC32A], 109868908 [SLC32A], 109890800 [SLC32A], 109907810 [SLC32A]) (relation type not given)
  ATP/ADP/UTP is linked to p2ry11 group (p2ry11, 109869056 [P2RY1], 109881896 [P2RY1], 109884612 [P2RY1], 109890299 [P2RY1], 109898046 [P2RY1], 116356313 [P2RY1], 109878869 [P2RY2], 109880528 [P2RY2], si:dkey-6n21.13, 109905143 [P2RY4], 109910056 [P2RY4], 109878870 [P2RY6], 109909553 [P2RY6]) (relation type not given)
  p2ry11 group -> 109879717 [GNA11] group
  ATP is linked to p2ry11 (relation type not given)
  p2ry11 -> gnas group
  Acetylcholine is linked to chrm5a group (chrm5a, 109872699 [CHRM1], 109888808 [CHRM3], 109898868 [CHRM3], 116359719 [CHRM3], 109866212 [CHRM5], 109882282 [CHRM5], 109904021 [CHRM5]), chrm4b group (chrm4b, chrm4a, 109879464 [CHRM2], 109887850 [CHRM2], 109888883 [CHRM2]) and chrnb2 group (chrnb2, 109887026 [CHRNA3], 109895004 [CHRNA3], 109891653 [CHRNA4], 109907917 [CHRNA4], 109876751 [CHRNA7], 109877812 [CHRNA7], 109903136 [CHRNA7], 109905193 [CHRNA7], 109908563 [CHRNA7], 109910153 [CHRNA7], 116360069 [CHRNA7], 116371438 [CHRNA7], 116376522 [CHRNA7], 116376729 [CHRNA7], 109880703 [CHRNB2], 109885770 [CHRNB2], 109906016 [CHRNB2], 109887382 [CHRNB4], 109895005 [CHRNB4], 109898249 [CHRNB4], 109885612 [CHRNA6], 109885613 [CHRNA6], 109906015 [CHRNA6], 109910155 [CHRNA6]) (relation type not given)
  chrm4b group -> gnb5a group
  chrm5a group -> 109879717 [GNA11] group
  Glycine is linked to slc32a1 group (relation type not given)
  ADP/UDP-glucose is linked to gpr171 group (gpr171, 109881371 [P2RY13], 109881374 [P2RY13], 109904932 [P2RY13], 109905890 [P2RY13], 109905892 [P2RY13], 109881377 [P2RY12], 109905891 [P2RY12], 109904747 [P2RY14]) (relation type not given)
  gpr171 group -> gnb5a group
  ATP is linked to p2rx2 group (p2rx2, p2rx3a, p2rx3b, p2rx4a, p2rx5, 109872964 [P2RX2], 109878641 [P2RX1], 109893026 [P2RX1], 109893848 [P2RX3], 109905971 [P2RX3], 109894887 [P2RX4], 109873165 [P2RX5], 109875549 [P2RX5], 109905688 [P2RX5]) (relation type not given)
  ATP is linked to adora1b group (adora1b, 109866024 [ADORA1], 109866120 [ADORA1], 109874228 [ADORA1], 109878374 [ADORA1], 109890141 [ADORA1], 109890841 [ADORA1], 109891502 [ADORA1], 109899614 [ADORA1]) (relation type not given)
  adora1b group -> gnas group
  Adenosine is linked to adora2ab group (adora2ab, adora2a, adora2b, 109868612 [ADORA2A], 109871728 [ADORA2A], 109872643 [ADORA2B]) (relation type not given)
  adora2ab group -> gnb5a group
  Sodium cation/Calcium cation is linked to p2rx2 group (relation type not given)
  ache/109876435 [ACHE] is linked to 109883100 [CHAT]/109899962 [CHAT] via Choline
  109883100 [CHAT]/109899962 [CHAT] is linked to 109865240 [SLC18A3]/109884087 [SLC18A3]/109899158 [SLC18A3] via Acetylcholine
  Sodium cation/Calcium cation is linked to chrnb2 group (relation type not given)
  pomca/109866727 [POMC]/109881191 [POMC] -> mc3r group (mc3r, 109871547 [MC4R], 109874696 [MC4R], 109899054 [MC4R], 109909720 [MC4R])
  mc3r group -> gnas group
  ATP is linked to 109869747 [SLC17A9]/109883288 [SLC17A9]/109908173 [SLC17A9] (relation type not given)
  Dopamine is linked to drd1b group (drd1b, 109878617 [DRD1], 109879199 [DRD1], 109888363 [DRD1], 109892175 [DRD1], 116360169 [DRD1]), 109865122 [DRD5] group (109865122 [DRD5], 109868537 [DRD5], 109869978 [DRD5], 109888993 [DRD5], 109890285 [DRD5], 109899123 [DRD5]), drd2a group (drd2a, drd3, drd4-rs, drd4a, 109901479 [DRD2], 109902101 [DRD2], 109909573 [DRD2], 109900139 [DRD3], 109867632 [DRD4], 109876805 [DRD4], 109877259 [DRD4], 109896403 [DRD4]) and 109885449 [SLC6A3]/116359300 [SLC6A3] (relation type not given)
  drd1b group -> 109868066 [GNAQ] group
  drd2a group -> gnb5a group
  gnb5a group -| 109868074 [ADCY5]/109870742 [ADCY5]
  109865122 [DRD5] group -> gnal group (gnal, gnas, 109884856 [GNAL], 109886088 [GNAL], 109909794 [GNAL], 109875168 [GNAS], 109889525 [GNAS], 109907814 [GNAS])
  gnal group -> 109868074 [ADCY5]/109870742 [ADCY5]
  109868074 [ADCY5]/109870742 [ADCY5] is linked to prkacba group via 3',5'-Cyclic AMP
  Dopamine is linked to slc18a1/slc18a2/109888781 [SLC18A1_2] (relation type not given)
  asip2b/109882999 [AGRP]/116359623 [AGRP] -| mc3r group
  pomca/109866727 [POMC]/109881191 [POMC] -> ogfrl1 group (ogfrl1, oprd1b, oprk1, oprl1, oprm1, 109890972 [OGFR], 109897482 [OGFR], 109898851 [OGFR], 109907781 [OGFR], 109903108 [OPRD1], 109907398 [OPRD1], 109899043 [OPRK1], 109875874 [OPRM1])
  ogfrl1 group -> gnb5a group
  pdyn -> ogfrl1 group
  penka/penkb/109872319 [PENK] -> ogfrl1 group
  109879164 [PNOC] group (109879164 [PNOC], 109879632 [PNOC], 109894638 [PNOC], 109903895 [PNOC]) -> ogfrl1 group
  109898550 [TAC4] group (109898550 [TAC4], 109903102 [TAC1], 109908489 [TAC1], 109909067 [TAC1]) -> tacr1b group (tacr1b, 109880101 [TACR1], 109882231 [TACR1], 109894931 [TACR1])
  tacr1b group -> 109879717 [GNA11] group
  Serotonin is linked to htr2cl1 group (htr2cl1, htr2b, htr2a, 109871221 [HTR2], 109872737 [HTR2], 109873643 [HTR2], 109881685 [HTR2], 109902258 [HTR2]), htr4 group (htr4, htr7c, 109868554 [HTR4], 109891723 [HTR4], 109894787 [HTR4], 109900415 [HTR4], 109910101 [HTR4], 109869726 [HTR6], 109865121 [HTR7], 109866064 [HTR7], 109869979 [HTR7], 109879794 [HTR7], 109881663 [HTR7]), htr1ab group (htr1ab, htr1fa, htr1d, 109866139 [HTR1], 109866762 [HTR1], 109873969 [HTR1], 109874018 [HTR1], 109893982 [HTR1], 109895163 [HTR1], 109900629 [HTR1], 109901346 [HTR1], 109902922 [HTR1], 109903144 [HTR1], 109904497 [HTR1], 109904498 [HTR1], 109899048 [HTR5], 109908719 [HTR5]), htr3b group (htr3b, htr3a, 109877413 [HTR3], 109888506 [HTR3], 109888507 [HTR3], 109896782 [HTR3], 109898746 [HTR3], 109898747 [HTR3], 116353979 [HTR3], 116365347 [HTR3], 116365773 [HTR3], 116373911 [HTR3]) and slc6a4b group (slc6a4b, slc6a4a, 109871524 [SLC6A4], 109906056 [SLC6A4]) (relation type not given)
  htr1ab group -> gnb5a group
  htr4 group -> gnas group
  htr2cl1 group -> 109879717 [GNA11] group
  109903102 [TAC1]/109908489 [TAC1]/109909067 [TAC1] -> tacr2/109888672 [TACR2]
  tacr2/109888672 [TACR2] -> 109879717 [GNA11] group
  tac3a/109895764 [TAC3]/109908312 [TAC3] -> 109884708 [TACR3] group (109884708 [TACR3], 109893856 [TACR3], 109894779 [TACR3], 109900360 [TACR3], 109901059 [TACR3])
  109884708 [TACR3] group -> 109879717 [GNA11] group
  Sodium cation is linked to htr3b group (relation type not given)
  Serotonin is linked to slc18a1/slc18a2/109888781 [SLC18A1_2] (relation type not given)

Genes:
  109864293: guanine nucleotide-binding protein G(I)/G(S)/G(T) subunit beta-3 [K07825]
  109864400: solute carrier family 6 (neurotransmitter transporter, GABA) member 13 [K05046]
  109864619: metabotropic glutamate receptor 8-like isoform X1 [K04610]
  109864634: alpha-2Db adrenergic receptor-like [K04140]
  109864813: alpha-1A adrenergic receptor isoform X1 [K04136]
  109864829: adenylate cyclase 3 [K08043; EC 4.6.1.1]
  glrbb (109864845): glycine receptor subunit beta-like isoform X1 [K05196]
  gria2 (109864847): glutamate receptor 2 isoform X1 [K05198]
  drd4-rs (109864936): D(4) dopamine receptor [K04147]
  109864941: glutamate receptor 1 isoform X1 [K05197]
  gabra4 (109865062): gamma-aminobutyric acid receptor subunit alpha-6 [K05175]
  109865121: 5-hydroxytryptamine receptor 7-like [K04163]
  109865122: D(5)-like dopamine receptor [K05840]
  oprd1b (109865140): delta-type opioid receptor [K04213]
  109865240: MFS transporter, DHA1 family, solute carrier family 18 (vesicular acetylcholine transporter), member A3 [K14636]
  109865308: glutamate receptor ionotropic, NMDA 2B-like [K05210]
  109865703: protein kinase C alpha type-like [K02677; EC 2.7.11.13]
  109865976: MFS transporter, ACS family, solute carrier family 17 (sodium-dependent inorganic phosphate cotransporter), member 6/7/8 [K12302]
  109866024: adenosine receptor A1-like [K04265]
  gng4 (109866053): guanine nucleotide-binding protein G(I)/G(S)/G(O) subunit gamma-4 [K04541]
  109866064: 5-hydroxytryptamine receptor 7-like [K04163]
  109866113: metabotropic glutamate receptor 1 isoform X2 [K04603]
  109866120: adenosine receptor A1-like [K04265]
  109866139: 5-hydroxytryptamine receptor 1B-like [K04153]
  109866188: solute carrier family 32 (vesicular inhibitory amino acid transporter) [K15015]
  109866212: muscarinic acetylcholine receptor M5-like [K04133]
  109866240: 1-phosphatidylinositol 4,5-bisphosphate phosphodiesterase beta-4-like [K05858; EC 3.1.4.11]
  prkacba (109866517): cAMP-dependent protein kinase catalytic subunit beta isoform X1 [K04345; EC 2.7.11.11]
  gabrr1 (109866544): gamma-aminobutyric acid receptor subunit rho-1 [K05190]
  109866545: gamma-aminobutyric acid receptor subunit rho-2 [K05190]
  109866597: adenylate cyclase 3 [K08043; EC 4.6.1.1]
  109866727: proopiomelanocortin [K05228]
  109866762: 5-hydroxytryptamine receptor 1E-like [K04153]
  slc17a8 (109866905): MFS transporter, ACS family, solute carrier family 17 (sodium-dependent inorganic phosphate cotransporter), member 6/7/8 [K12302]
  109866954: metabotropic glutamate receptor 3-like isoform X1 [K04606]
  109867034: solute carrier family 6 (neurotransmitter transporter, glycine) member 5/9 [K05038]
  slc1a2 (109867359): excitatory amino acid transporter 2 isoform X1 [K05613]
  109867380: guanine nucleotide-binding protein G(o) subunit alpha [K04534]
  109867420: guanine nucleotide-binding protein G(i) subunit alpha [K04630]
  109867632: D(4) dopamine receptor-like [K04147]
  109867642: metabotropic glutamate receptor 8 [K04610]
  chrm4b (109867655): muscarinic acetylcholine receptor M4-like [K04132]
  slc6a13 (109867729): solute carrier family 6 (neurotransmitter transporter, GABA) member 13 [K05046]
  109868066: guanine nucleotide-binding protein G(q) subunit alpha [K04634]
  109868074: adenylate cyclase 5 [K08045; EC 4.6.1.1]
  htr1ab (109868154): 5-hydroxytryptamine receptor 1A-beta-like [K04153]
  p2rx4a (109868221): P2X purinoceptor 4 [K05218]
  109868501: solute carrier family 1 (glial high affinity glutamate transporter), member 3 [K05614]
  109868537: D(1B) dopamine receptor-like [K05840]
  109868554: 5-hydroxytryptamine receptor 4-like [K04160]
  109868578: alpha-1A adrenergic receptor-like [K04135]
  109868612: adenosine receptor A2b-like [K04266]
  tacr1b (109868626): substance-P receptor-like [K04222]
  109868635: glutamate receptor ionotropic, NMDA 1-like isoform X1 [K05208]
  109868863: alpha-2B adrenergic receptor-like [K04139]
  109868908: solute carrier family 32 (vesicular inhibitory amino acid transporter) [K15015]
  109868959: metabotropic glutamate receptor 7 [K04609]
  109869056: P2Y purinoceptor 1-like [K04270]
  grm6a (109869081): metabotropic glutamate receptor 6-like [K04608]
  tac3a (109869148): tachykinin-3 [K05240]
  109869150: adenylate cyclase 6 [K08046; EC 4.6.1.1]
  gnas (109869198): guanine nucleotide-binding protein G(s) subunit alpha [K04632]
  109869291: gamma-aminobutyric acid receptor subunit delta isoform X1 [K05184]
  oprl1 (109869426): nociceptin receptor [K04216]
  109869645: guanine nucleotide-binding protein G(I)/G(S)/G(T) subunit beta-1 [K04536]
  109869709: metabotropic glutamate receptor 4 isoform X1 [K04607]
  109869726: 5-hydroxytryptamine receptor 6-like [K04162]
  109869747: MFS transporter, ACS family, solute carrier family 17 (sodium-dependent inorganic phosphate cotransporter), member 9 [K12303]
  109869839: solute carrier family 6 (neurotransmitter transporter, GABA) member 1 [K05034]
  109869860: adenylate cyclase 6 [K08046; EC 4.6.1.1]
  109869978: D(5)-like dopamine receptor [K05840]
  109869979: 5-hydroxytryptamine receptor 7-like [K04163]
  109869994: glutamate receptor ionotropic, NMDA 2C-like [K05211]
  oprm1 (109870328): delta-type opioid receptor-like isoform X1 [K04215]
  gngt2b (109870415): guanine nucleotide-binding protein G(I)/G(S)/G(O) subunit gamma-T2 [K04549]
  109870742: adenylate cyclase 5 [K08045; EC 4.6.1.1]
  109870957: solute carrier family 6 (neurotransmitter transporter, GABA) member 13 [K05046]
  slc6a11a (109871098): solute carrier family 6 (neurotransmitter transporter, betaine/GABA) member 12 [K05045]
  109871221: 5-hydroxytryptamine receptor 2A-like [K04157]
  109871480: solute carrier family 1 (glutamate transporter), member 7 [K05618]
  109871524: solute carrier family 6 (neurotransmitter transporter, serotonin) member 4 [K05037]
  109871547: melanocortin receptor 4-like [K04202]
  109871709: cAMP-dependent protein kinase catalytic subunit beta-like isoform X1 [K04345; EC 2.7.11.11]
  109871724: solute carrier family 6 (neurotransmitter transporter, glycine) member 5/9 [K05038]
  109871728: adenosine receptor A2b-like [K04266]
  adra1aa (109871907): alpha-1A adrenergic receptor-like [K04135]
  109871926: guanine nucleotide-binding protein G(I)/G(S)/G(O) subunit gamma-12 [K04347]
  109872139: adenylate cyclase 1 [K08041; EC 4.6.1.1]
  109872319: proenkephalin A [K18832]
  hrh2b (109872443): histamine H2 receptor [K04150]
  109872448: guanine nucleotide-binding protein G(I)/G(S)/G(O) subunit gamma-8 [K04544]
  drd1b (109872486): D(1)-like dopamine receptor [K04144]
  109872643: adenosine receptor A2b-like [K04267]
  109872699: muscarinic acetylcholine receptor M1 [K04129]
  109872732: alpha-2Db adrenergic receptor-like [K04140]
  109872737: 5-hydroxytryptamine receptor 2A-like [K04157]
  109872792: histamine H3 receptor [K04151]
  109872844: guanine nucleotide-binding protein G(I)/G(S)/G(O) subunit gamma-3 [K04540]
  109872851: gamma-aminobutyric acid receptor subunit alpha-1 isoform X1 [K05175]
  109872854: gamma-aminobutyric acid receptor subunit alpha-6 [K05175]
  109872855: gamma-aminobutyric acid receptor subunit beta-2 [K05181]
  gria1b (109872932): glutamate receptor 1 isoform X2 [K05197]
  109872964: P2X purinoceptor 2-like [K05216]
  109873136: metabotropic glutamate receptor 2 [K04605]
  109873138: gamma-aminobutyric acid receptor subunit alpha-3-like [K05175]
  109873165: P2X purinoceptor 5-like [K05219]
  109873191: gamma-aminobutyric acid receptor subunit beta-4 [K05192]
  109873313: gamma-aminobutyric acid receptor subunit rho-3-like [K05190]
  109873351: gamma-aminobutyric acid receptor subunit gamma-2 isoform X1 [K05186]
  109873385: alpha-1A adrenergic receptor-like [K04136]
  109873400: glutamate receptor ionotropic, kainate 4-like [K05204]
  109873442: glutamate receptor 4-like isoform X3 [K05200]
  109873616: alpha-1A adrenergic receptor-like [K04135]
  109873643: 5-hydroxytryptamine receptor 2A [K04157]
  adora2ab (109873705): adenosine receptor A2b [K04266]
  gng3 (109873735): guanine nucleotide-binding protein G(I)/G(S)/G(O) subunit gamma-3 [K04540]
  109873874: gamma-aminobutyric acid receptor subunit rho-3-like [K05190]
  109873969: 5-hydroxytryptamine receptor 1A-alpha [K04153]
  109874018: 5-hydroxytryptamine receptor 1A-beta [K04153]
  109874123: gamma-aminobutyric acid receptor subunit alpha-3-like isoform X1 [K05175]
  slc18a1 (109874139): chromaffin granule amine transporter [K08155]
  109874211: solute carrier family 6 (neurotransmitter transporter, glycine) member 5/9 [K05038]
  109874228: adenosine receptor A1-like [K04265]
  gabrb4 (109874240): gamma-aminobutyric acid receptor subunit beta-4 isoform X2 [K05192]
  109874294: alpha-2B adrenergic receptor-like [K04139]
  109874355: glutamate receptor ionotropic, NMDA 1 isoform X1 [K05208]
  109874439: guanine nucleotide-binding protein G(I)/G(S)/G(O) subunit gamma-8 [K04544]
  109874696: melanocortin receptor 4-like [K04202]
  109874716: histamine H3 receptor isoform X1 [K04151]
  109874773: MFS transporter, ACS family, solute carrier family 17 (sodium-dependent inorganic phosphate cotransporter), member 6/7/8 [K12302]
  109874831: cAMP-dependent protein kinase catalytic subunit beta isoform X1 [K04345; EC 2.7.11.11]
  slc1a3a (109875062): solute carrier family 1 (glial high affinity glutamate transporter), member 3 [K05614]
  penka (109875095): proenkephalin A [K18832]
  adcy8 (109875096): adenylate cyclase type 8 isoform X1 [K08048; EC 4.6.1.1]
  gng12a (109875118): guanine nucleotide-binding protein G(I)/G(S)/G(O) subunit gamma-12 [K04347]
  109875142: adenylate cyclase 1 [K08041; EC 4.6.1.1]
  109875168: guanine nucleotide-binding protein G(s) subunit alpha [K04632]
  slc1a7a (109875246): solute carrier family 1 (glutamate transporter), member 7 [K05618]
  slc6a9 (109875261): solute carrier family 6 (neurotransmitter transporter, glycine) member 5/9 [K05038]
  109875356: guanine nucleotide-binding protein G(I)/G(S)/G(O) subunit gamma-5 [K04542]
  109875549: P2X purinoceptor 5-like isoform X6 [K05219]
  109875661: glutamate receptor 3 isoform X1 [K05199]
  109875665: guanine nucleotide-binding protein G(I)/G(S)/G(T) subunit beta-2 [K04537]
  109875703: MFS transporter, ACS family, solute carrier family 17 (sodium-dependent inorganic phosphate cotransporter), member 6/7/8 [K12302]
  109875715: guanine nucleotide-binding protein G(i) subunit alpha [K04630]
  109875874: delta-type opioid receptor isoform X2 [K04215]
  htr2cl1 (109875896): 5-hydroxytryptamine receptor 2C-like [K04157]
  109875904: gamma-aminobutyric acid type B receptor subunit 1-like [K04615]
  109876162: protein kinase C alpha type-like isoform X1 [K02677; EC 2.7.11.13]
  109876212: glutamate receptor ionotropic, kainate 2 [K05202]
  109876217: gamma-aminobutyric acid type B receptor subunit 2 isoform X1 [K04615]
  109876253: solute carrier family 6 (neurotransmitter transporter, GABA) member 1 [K05034]
  109876435: acetylcholinesterase [K01049; EC 3.1.1.7]
  109876572: guanine nucleotide-binding protein G(q) subunit alpha [K04634]
  109876751: neuronal acetylcholine receptor subunit alpha-7 [K04809]
  109876805: D(4) dopamine receptor-like isoform X1 [K04147]
  adra2a (109876896): alpha-2A adrenergic receptor [K04138]
  109877067: metabotropic glutamate receptor 6-like [K04608]
  109877259: D(4) dopamine receptor isoform X1 [K04147]
  slc17a7a (109877393): MFS transporter, ACS family, solute carrier family 17 (sodium-dependent inorganic phosphate cotransporter), member 6/7/8 [K12302]
  109877413: 5-hydroxytryptamine receptor 3A-like isoform X1 [K04819]
  109877683: solute carrier family 6 (neurotransmitter transporter, GABA) member 13 [K05046]
  109877693: solute carrier family 6 (neurotransmitter transporter, GABA) member 13 [K05046]
  109877732: guanine nucleotide-binding protein G(I)/G(S)/G(O) subunit gamma-12 [K04347]
  htr1fa (109877775): 5-hydroxytryptamine receptor 1F [K04153]
  109877807: solute carrier family 5 (high affinity choline transporter), member 7 [K14387]
  109877812: neuronal acetylcholine receptor subunit alpha-7 [K04809]
  109878039: glycine receptor subunit alphaZ1-like [K05193]
  109878179: gamma-aminobutyric acid receptor subunit alpha-5-like [K05175]
  109878180: gamma-aminobutyric acid receptor subunit beta-3-like isoform X4 [K05181]
  109878195: gamma-aminobutyric acid receptor subunit gamma-3-like isoform X1 [K05186]
  adcy9b (109878239): adenylate cyclase type 9 [K08049; EC 4.6.1.1]
  109878334: gamma-aminobutyric acid receptor subunit beta-2-like isoform X1 [K05181]
  109878335: gamma-aminobutyric acid receptor subunit alpha-4-like [K05175]
  109878374: adenosine receptor A3-like [K04265]
  109878578: solute carrier family 1 (glial high affinity glutamate transporter), member 2 [K05613]
  109878617: D(1) dopamine receptor-like [K04144]
  109878641: P2X purinoceptor 1-like isoform X1 [K05215]
  109878670: metabotropic glutamate receptor 4-like [K04607]
  109878743: alpha-2Db adrenergic receptor [K04140]
  109878794: solute carrier family 6 (neurotransmitter transporter, noradrenalin) member 2 [K05035]
  109878869: P2Y purinoceptor 2-like [K04269]
  109878870: P2Y purinoceptor 3-like [K04272]
  109878886: LOW QUALITY PROTEIN: glutamate receptor ionotropic, kainate 5-like [K05205]
  109878954: glutamate receptor 1-like isoform X1 [K05197]
  109879164: prepronociceptin [K25696]
  109879199: D(1) dopamine receptor-like [K04144]
  grm7 (109879223): metabotropic glutamate receptor 7-like isoform X1 [K04609]
  109879248: glutamate receptor 2-like isoform X1 [K05198]
  109879463: guanine nucleotide-binding protein G(i) subunit alpha [K04630]
  109879464: muscarinic acetylcholine receptor M2-like [K04130]
  109879484: gamma-aminobutyric acid receptor subunit alpha-4-like [K05175]
  109879632: prepronociceptin [K25696]
  109879717: guanine nucleotide-binding protein subunit alpha-11 [K04635]
  109879726: solute carrier family 1 (glutamate transporter), member 7 [K05618]
  109879794: 5-hydroxytryptamine receptor 7-like [K04163]
  109880021: beta-2 adrenergic receptor [K04142]
  109880101: substance-P receptor [K04222]
  gng10 (109880394): guanine nucleotide-binding protein G(I)/G(S)/G(O) subunit gamma-10 [K04545]
  109880528: P2Y purinoceptor 2-like [K04269]
  oprk1 (109880600): delta-type opioid receptor-like [K04214]
  109880633: solute carrier family 6 (neurotransmitter transporter, noradrenalin) member 2 [K05035]
  109880662: alpha-1A adrenergic receptor [K04136]
  p2rx3a (109880678): P2X purinoceptor 3-like [K05217]
  109880703: neuronal acetylcholine receptor subunit beta-2-like [K04813]
  109880753: cAMP-dependent protein kinase catalytic subunit alpha-like isoform X1 [K04345; EC 2.7.11.11]
  109880859: adenylate cyclase 9 [K08049; EC 4.6.1.1]
  109880861: adenylate cyclase 9 [K08049; EC 4.6.1.1]
  109881067: guanine nucleotide-binding protein G(i) subunit alpha [K04630]
